MapMan bin: Redox homeostasis > enzymatic reactive oxygen scavenging > superoxide dismutase activities
Species: Eragrostis curvula
Database: MapMan bin assignment (PLAZA 5.0)
Identifier: 10.2.1
Parent bin: Redox homeostasis > enzymatic reactive oxygen scavenging
Child terms with annotated genes: Redox homeostasis > enzymatic reactive oxygen scavenging > superoxide dismutase activities > iron superoxide dismutase (FSD) (3); Redox homeostasis > enzymatic reactive oxygen scavenging > superoxide dismutase activities > manganese superoxide dismutase (MSD) (2); Redox homeostasis > enzymatic reactive oxygen scavenging > superoxide dismutase activities > copper/zinc superoxide dismutase (CSD) (12); Redox homeostasis > enzymatic reactive oxygen scavenging > superoxide dismutase activities > copper chaperone (CCS) (2)

Redox homeostasis > enzymatic reactive oxygen scavenging > superoxide dismutase activities > iron superoxide dismutase (FSD) (3):
EJB05_46348, EJB05_57764, EJB05_46757

Redox homeostasis > enzymatic reactive oxygen scavenging > superoxide dismutase activities > manganese superoxide dismutase (MSD) (2):
EJB05_34931, EJB05_34932

Redox homeostasis > enzymatic reactive oxygen scavenging > superoxide dismutase activities > copper/zinc superoxide dismutase (CSD) (12):
EJB05_07517, EJB05_12302, EJB05_47616, EJB05_33382, EJB05_41426, EJB05_49415, EJB05_10661, EJB05_22886, EJB05_56717, EJB05_01672, EJB05_06613, EJB05_15544

Redox homeostasis > enzymatic reactive oxygen scavenging > superoxide dismutase activities > copper chaperone (CCS) (2):
EJB05_39629 EJB05_54919
